IMP biosynthesis via salvage pathway in Weissella oryzae SG25

Class: Purine metabolism. Proteins placed by automatic annotation (unreviewed entries).

Sub-pathway: IMP from hypoxanthine
Step 1 of 1: hypoxanthine phosphoribosyltransferase (EC 2.4.2.8). Genes: hpt (WOSG25_150040, A0A069CX28)
  IMP + diphosphate = hypoxanthine + 5-phospho-alpha-D-ribose 1-diphosphate [RHEA:17973]
  GMP + diphosphate = guanine + 5-phospho-alpha-D-ribose 1-diphosphate [RHEA:25424]
